# Taurine and hypotaurine metabolism - Mycolicibacterium thermoresistibile
KEGG pathway mthn00430
Organism: Mycolicibacterium thermoresistibile (Prokaryotes > Bacteria > Actinomycetota > Mycolicibacterium)
Projected from a reference pathway through KEGG orthologs, so not all of it need apply to this organism.
Class: Metabolism > Metabolism of other amino acids

[Phosphate acetyltransferase-acetate kinase pathway, acetyl-CoA => acetate (module M00579, complete in this genome)]
1) Acetyl-CoA <=> Acetyl phosphate. Acetyl-CoA + Orthophosphate <=> CoA + Acetyl phosphate (R00230, EC 2.3.1.8). Catalysed by phosphate acetyltransferase: pta (4412656_00483).
2) Acetyl phosphate <=> Acetate. ATP + Acetate <=> ADP + Acetyl phosphate (R00315, EC 2.7.2.1). Catalysed by acetate kinase: ackA (4412656_00484).

[Further reactions]
* L-Cysteate => Taurine. L-Cysteate <=> Taurine + CO2 (R01682, EC 4.1.1.15). Catalysed by glutamate decarboxylase: gadA (4412656_01032).
* L-Glutamate => 2-Oxoglutarate. L-Glutamate + NAD+ + H2O <=> 2-Oxoglutarate + Ammonia + NADH + H+ (R00243, EC 1.4.1.2). Catalysed by glutamate dehydrogenase: gdhB_2 (4412656_02942).
* Taurine => 5-L-Glutamyl-taurine. (5-L-Glutamyl)-peptide + Taurine <=> Peptide + 5-L-Glutamyl-taurine (R01687, EC 2.3.2.2). Catalysed by gamma-glutamyltranspeptidase / glutathione hydrolase: ggt (4412656_02555).
* L-Alanine <=> Pyruvate. L-Alanine + NAD+ + H2O <=> Pyruvate + Ammonia + NADH + H+ (R00396, EC 1.4.1.1). Catalysed by alanine dehydrogenase: ald (4412656_01718).
* 3-Sulfino-L-alanine => Hypotaurine. 3-Sulfino-L-alanine <=> Hypotaurine + CO2 (R02466, EC 4.1.1.15). Catalysed by glutamate decarboxylase: gadA.

[Compounds on the reference map, across all species]
Pyruvate; Acetyl-CoA; L-Glutamate; 2-Oxoglutarate; Acetate; L-Alanine; Acetaldehyde; Sulfite; L-Cysteine; Acetyl phosphate; Taurine; L-Cysteate; Hypotaurine; Sulfoacetaldehyde; 3-Sulfino-L-alanine; Cysteamine; Taurocyamine; N-Phosphotaurocyamine; Taurocholate; 2-Hydroxyethanesulfonate; 5-L-Glutamyl-taurine; Aminoacetaldehyde; Sulfoacetate; Sulfoacetyl-CoA

[Modules complete in this genome]
* Phosphate acetyltransferase-acetate kinase pathway, acetyl-CoA => acetate (M00579)

[Related pathways]
* Cysteine and methionine metabolism; Cyanoamino acid metabolism; Glutathione metabolism; Pyruvate metabolism; Sulfur metabolism
